MapMan bin: Redox homeostasis > ascorbate-based redox regulation > ascorbate metabolism > L-gulose and D-gluconorate biosynthesis pathways > L-gulono-1,4-lactone oxidase (GULLO)
Species: Actinidia chinensis
Database: MapMan bin assignment (PLAZA 5.0)
Identifier: 10.5.6.2.1
Parent bin: Redox homeostasis > ascorbate-based redox regulation > ascorbate metabolism > L-gulose and D-gluconorate biosynthesis pathways

Genes assigned to this bin (2):
- Actinidia13320
- Actinidia28090
